UDP-alpha-D-glucuronate biosynthesis in Nocardioides turkmenicus

Class: Nucleotide-sugar biosynthesis. Proteins placed by automatic annotation (unreviewed entries).

Sub-pathway: UDP-alpha-D-glucuronate from UDP-alpha-D-glucose
Step 1 of 1: UDP-glucose 6-dehydrogenase (EC 1.1.1.22). Genes: G5C66_12460 (A0A6M1R1F7)
  UDP-alpha-D-glucose + 2 NAD(+) + H2O = UDP-alpha-D-glucuronate + 2 NADH + 3 H(+) [RHEA:23596]
